IMP biosynthesis via salvage pathway in Pestalotiopsis fici W106-1

Class: Purine metabolism. Proteins placed by automatic annotation (unreviewed entries).

Other members. Genes: PFICI_00623 (W3XLE6)
